# Mycobacterium sp. 5-140-3-2

Carbohydrate-active enzymes of this genome, by CAZy family (locus or protein name [GenBank protein]).
Taxonomy ID: 3037257
Lineage: cellular organisms; Bacteria; Bacillati; Actinomycetota; Actinomycetes; Mycobacteriales; Mycobacteriaceae; Mycobacterium; unclassified Mycobacterium
Glycoside Hydrolases (GH) in 41 proteins; GlycosylTransferases (GT) in 53 proteins; Carbohydrate Esterases (CE) in 18 proteins; Carbohydrate-Binding Modules (CBM) in 5 proteins

GH3 (2): P6281_24485 [WRU82112.1]; P6281_24875 [WRU82187.1]
GH5 (2): P6281_10935 [WRU84894.1]; P6281_01450 [WRU82674.1]
GH6 (1): P6281_01430 [WRU82671.1]
GH13 (5): P6281_12925 [WRU84690.1]; P6281_07635 [WRU83771.1]; P6281_06885 [WRU83639.1]; P6281_15310 (TreY) [WRU80484.1]; P6281_25390 (TreS) [WRU82280.1]
GH15 (2): P6281_08015 [WRU84838.1]; P6281_14735 [WRU80382.1]
GH16 (2): P6281_12545 [WRU84621.1]; P6281_24105 [WRU82042.1]
GH38 (1): P6281_22470 [WRU81744.1]
GH57 (1): P6281_18820 [WRU81110.1]
GH65 (1): P6281_21360 [WRU81548.1]
GH76 (1): P6281_23845 [WRU81994.1]
GH77 (1): P6281_13365 (MalQ) [WRU80137.1]
GH92 (1): P6281_22660 [WRU81777.1]
GH172 (1): P6281_01620 [WRU85165.1]
GH178 (1): P6281_12510 [WRU84614.1]
GH183 (3): P6281_01765 [WRU82725.1]; P6281_04515 [WRU83216.1]; P6281_01445 [WRU82673.1]
GHnc (12): P6281_05200 [WRU84792.1]; P6281_07405 [WRU83732.1]; P6281_02955 [WRU84751.1]; P6281_06275 [WRU83530.1]; P6281_12495 [WRU84611.1]; P6281_12830 [WRU84673.1]; P6281_07745 [WRU83785.1]; P6281_12170 [WRU84552.1]; P6281_04310 [WRU83178.1]; P6281_05110 [WRU83321.1]; P6281_25970 [WRU82386.1]; P6281_18510 [WRU81057.1]
GT1 (9): P6281_12460 [WRU84604.1]; P6281_05560 [WRU83400.1]; P6281_05030 (fragment) [WRU83306.1]; P6281_17640 [WRU80896.1]; P6281_05025 (fragment) [WRU83305.1]; P6281_15590 [WRU80534.1]; P6281_15615 [WRU80538.1]; P6281_18925 [WRU81129.1]; P6281_15610 [WRU80537.1]
GT2 (8): P6281_22285 (MftF) [WRU81708.1]; P6281_01065 [WRU82607.1]; P6281_02190 [WRU82798.1]; P6281_20700 [WRU81434.1]; P6281_23615 [WRU81950.1]; P6281_15575 [WRU80531.1]; P6281_01210 [WRU82634.1]; P6281_22895 [WRU81821.1]
GT4 (13): P6281_06210 (GlgA) [WRU83518.1]; P6281_10440 [WRU84255.1]; P6281_12500 [WRU84612.1]; P6281_11165 (PimB) [WRU84377.1]; P6281_18825 [WRU85021.1]; P6281_05000 [WRU83301.1]; P6281_23185 (MshA) [WRU81875.1]; P6281_22800 [WRU81803.1]; P6281_15585 [WRU80533.1]; P6281_19865 [WRU81287.1]; P6281_03745 [WRU83076.1]; P6281_24635 [WRU82142.1]; P6281_16905 [WRU80764.1]
GT20 (1): P6281_02885 [WRU82931.1]
GT28 (1): P6281_11315 (MurG) [WRU84402.1]
GT35 (1): P6281_06890 (GlgP) [WRU83640.1]
GT39 (1): P6281_04945 [WRU84788.1]
GT51 (2): P6281_01975 (Pona2) [WRU82763.1]; P6281_00355 [WRU82472.1]
GT53 (3): P6281_01150 [WRU82622.1]; P6281_01145 (EmbB) [WRU82621.1]; P6281_01170 [WRU82626.1]
GT81 (1): P6281_06190 [WRU83514.1]
GT83 (2): P6281_24100 [WRU82041.1]; P6281_14945 [WRU80420.1]
GT85 (1): P6281_01175 [WRU82627.1]
GT87 (2): P6281_11200 [WRU84383.1]; P6281_05950 [WRU83472.1]
GT89 (1): P6281_01080 (AftB) [WRU82610.1]
GT119 (2): P6281_11310 (FtsW) [WRU84401.1]; P6281_00105 [WRU82427.1]
GTnc (3): P6281_05035 [WRU84790.1]; P6281_03735 [WRU83074.1]; P6281_17335 (AftC) [WRU80838.1]
GTnc+GT4 (1): P6281_05040 [WRU83307.1]
CE1 (4): P6281_01090 [WRU85156.1]; P6281_12820 (Ag85B) [WRU84671.1]; P6281_25375 (Ag85C) [WRU82277.1]; P6281_01085 (Ag85A) [WRU82611.1]
CE4 (1): P6281_05525 [WRU83393.1]
CE5 (10): P6281_12520 [WRU84616.1]; P6281_12405 [WRU84593.1]; P6281_10655 [WRU84293.1]; P6281_12245 [WRU84566.1]; P6281_12270 [WRU84923.1]; P6281_21020 [WRU85069.1]; P6281_21615 [WRU81595.1]; P6281_25575 [WRU82313.1]; P6281_01650 [WRU82707.1]; P6281_21610 [WRU81594.1]
CE9 (1): P6281_21145 (NagA) [WRU81507.1]
CE14 (2): P6281_06005 (MshB) [WRU83482.1]; P6281_05470 (McA) [WRU83383.1]
CBM2 (1): P6281_12200 [WRU84558.1]
CBM48+GH13 (4): P6281_06880 (GlgB) [WRU83638.1]; P6281_15315 (TreZ) [WRU80485.1]; P6281_20015 (GlgX) [WRU81312.1]; P6281_15305 (GlgX) [WRU80483.1]